# Fatty acid biosynthesis - Desulfovibrio legallii GTC18478
KEGG pathway dlg00061
Organism: Desulfovibrio legallii GTC18478
Projected from a reference pathway through KEGG orthologs, so not all of it need apply to this organism.
Only part of this genome's gene assignments is listed here.
Class: Metabolism > Lipid metabolism

Reactions:
* Acetyl-[acyl-carrier protein] + Malonyl-[acyl-carrier protein] => Acetoacetyl-[acp]. Acetyl-[acyl-carrier protein] + Malonyl-[acyl-carrier protein] <=> Acetoacetyl-[acp] + CO2 + Acyl-carrier protein (R04355, EC 2.3.1.179). Catalysed by 3-oxoacyl-[acyl-carrier-protein] synthase II: fabF (GTC18478_01680).
* Butyryl-[acp] + Malonyl-[acyl-carrier protein] => 3-Oxohexanoyl-[acp]. Butyryl-[acp] + Malonyl-[acyl-carrier protein] <=> 3-Oxohexanoyl-[acp] + CO2 + Acyl-carrier protein (R04952, EC 2.3.1.179). Catalysed by 3-oxoacyl-[acyl-carrier-protein] synthase II: fabF.
* Hexanoyl-[acp] + Malonyl-[acyl-carrier protein] => 3-Oxooctanoyl-[acp]. Hexanoyl-[acp] + Malonyl-[acyl-carrier protein] <=> 3-Oxooctanoyl-[acp] + CO2 + Acyl-carrier protein (R04957, EC 2.3.1.179). Catalysed by 3-oxoacyl-[acyl-carrier-protein] synthase II: fabF.
* Octanoyl-[acp] + Malonyl-[acyl-carrier protein] => 3-Oxodecanoyl-[acp]. Octanoyl-[acp] + Malonyl-[acyl-carrier protein] <=> 3-Oxodecanoyl-[acp] + CO2 + Acyl-carrier protein (R04960, EC 2.3.1.179). Catalysed by 3-oxoacyl-[acyl-carrier-protein] synthase II: fabF.
* Decanoyl-[acp] + Malonyl-[acyl-carrier protein] => 3-Oxododecanoyl-[acp]. Decanoyl-[acp] + Malonyl-[acyl-carrier protein] <=> 3-Oxododecanoyl-[acp] + CO2 + Acyl-carrier protein (R04963, EC 2.3.1.179). Catalysed by 3-oxoacyl-[acyl-carrier-protein] synthase II: fabF.
* Dodecanoyl-[acyl-carrier protein] + Malonyl-[acyl-carrier protein] => 3-Oxotetradecanoyl-[acp]. Dodecanoyl-[acyl-carrier protein] + Malonyl-[acyl-carrier protein] <=> 3-Oxotetradecanoyl-[acp] + CO2 + Acyl-carrier protein (R04726, EC 2.3.1.179). Catalysed by 3-oxoacyl-[acyl-carrier-protein] synthase II: fabF.
* Tetradecanoyl-[acp] + Malonyl-[acyl-carrier protein] => 3-Oxohexadecanoyl-[acp]. Tetradecanoyl-[acp] + Malonyl-[acyl-carrier protein] <=> 3-Oxohexadecanoyl-[acp] + CO2 + Acyl-carrier protein (R04968, EC 2.3.1.179). Catalysed by 3-oxoacyl-[acyl-carrier-protein] synthase II: fabF.
* Acyl-[acyl-carrier protein] + Malonyl-[acyl-carrier protein] => 3-Oxoacyl-[acyl-carrier protein]. Acyl-[acyl-carrier protein] + Malonyl-[acyl-carrier protein] <=> 3-Oxoacyl-[acyl-carrier protein] + CO2 + Acyl-carrier protein (R02768, EC 2.3.1.179). Catalysed by 3-oxoacyl-[acyl-carrier-protein] synthase II: fabF.
* Hexadecanoyl-[acp] + Malonyl-[acyl-carrier protein] => 3-Oxostearoyl-[acp]. Hexadecanoyl-[acp] + Malonyl-[acyl-carrier protein] <=> 3-Oxostearoyl-[acp] + Acyl-carrier protein + CO2 (R07762, EC 2.3.1.179). Catalysed by 3-oxoacyl-[acyl-carrier-protein] synthase II: fabF.
